A KEGG organism pathway
Organism: Acetobacterium malicum subsp. dehalogenans (Prokaryotes > Bacteria > Clostridia > Acetobacterium)
Genes are placed on KEGG's reference pathway by orthology. The organism may not use every step.
Only part of this genome's gene assignments is listed here.

Reaction sequence 1 (genes listed for only part of it):
1. L-Aspartate => Iminoaspartate. Reaction R00481 or R07410 or R07407.
2. Iminoaspartate => Quinolinate. Quinolinate + 2 H2O + Orthophosphate <=> Iminoaspartate + Glycerone phosphate (R04292, EC 2.5.1.72). Catalysed by quinolinate synthase: nadA (ACIUZZ_04035).
3. Quinolinate => Nicotinate D-ribonucleotide. Nicotinate D-ribonucleotide + Diphosphate + CO2 <=> Quinolinate + 5-Phospho-alpha-D-ribose 1-diphosphate (R03348, EC 2.4.2.19). Catalysed by nicotinate-nucleotide pyrophosphorylase (carboxylating): nadC (ACIUZZ_04045).
4. Nicotinate D-ribonucleotide <=> Deamino-NAD+. ATP + Nicotinate D-ribonucleotide <=> Diphosphate + Deamino-NAD+ (R03005, EC 2.7.7.18). Catalysed by nicotinate-nucleotide adenylyltransferase: nadD (ACIUZZ_09655).
5. Deamino-NAD+ => NAD+. Reaction R00189 or R00257.

Further reactions:
* Nicotinamide D-ribonucleotide <=> NAD+. ATP + Nicotinamide D-ribonucleotide <=> Diphosphate + NAD+ (R00137, EC 2.7.7.18). Catalysed by nicotinate-nucleotide adenylyltransferase: nadD.

Name of this pathway: Nicotinate and nicotinamide metabolism - Acetobacterium malicum subsp. dehalogenans
KEGG pathway amaj00760
Class: Metabolism > Metabolism of cofactors and vitamins
